MapMan bin: RNA processing > pre-mRNA splicing > U12-type-intron-specific minor spliceosome
Species: Phyllostachys edulis
Database: MapMan bin assignment (PLAZA 5.0)
Identifier: 16.2.4
Parent bin: RNA processing > pre-mRNA splicing
Child terms with annotated genes: RNA processing > pre-mRNA splicing > U12-type-intron-specific minor spliceosome > U11 small nuclear ribonucleoprotein particle (snRNP) (5); RNA processing > pre-mRNA splicing > U12-type-intron-specific minor spliceosome > U11/U12 small nuclear ribonucleoprotein particle (snRNP) (8); RNA processing > pre-mRNA splicing > U12-type-intron-specific minor spliceosome > splicing factor (RGH3) (1); RNA processing > pre-mRNA splicing > U12-type-intron-specific minor spliceosome > splicing factor (RBM48) (1)

RNA processing > pre-mRNA splicing > U12-type-intron-specific minor spliceosome > U11 small nuclear ribonucleoprotein particle (snRNP) (5):
- PH02Gene10870
- PH02Gene49388
- PH02Gene03135
- PH02Gene04698
- PH02Gene22130

RNA processing > pre-mRNA splicing > U12-type-intron-specific minor spliceosome > U11/U12 small nuclear ribonucleoprotein particle (snRNP) (8):
PH02Gene49950 PH02Gene44543 PH02Gene21174 PH02Gene46246 PH02Gene22866 PH02Gene14416 PH02Gene08811 PH02Gene00400

RNA processing > pre-mRNA splicing > U12-type-intron-specific minor spliceosome > splicing factor (RGH3) (1):
- PH02Gene06226

RNA processing > pre-mRNA splicing > U12-type-intron-specific minor spliceosome > splicing factor (RBM48) (1):
PH02Gene05695
